# Lipid metabolism > lipid droplet-associated activities > peroxygenase (CALEOSIN/CLO/PXG)

Organism: Utricularia gibba
Source: MapMan bin assignment (PLAZA 5.0)

Genes assigned to this bin (3):
- unitig_52.g17283
- unitig_748.g8302
- unitig_27.g25310

Identifier: 5.9.3
Parent bin: Lipid metabolism > lipid droplet-associated activities
